Pentose phosphate pathway in Vibrio parahaemolyticus PCV08 7
Subsystem of AGORA2 Vibrio parahaemolyticus PCV08 7, a genome-scale metabolic model of Vibrio parahaemolyticus PCV08 7, version 2.01. It holds 24 reactions and 26 genes.

- ATP + 2-deoxy-D-ribose -> 2-deoxy-D-ribose 5-phosphate(2-) + ADP + H+ in the cytosol. Deoxyribokinase (EC 2.7.1.15), encoded by WP_017447445.1 or VPPCV08_RS0110930.
- 2-deoxy-D-ribose 5-phosphate(2-) <-> Acetaldehyde + Glyceraldehyde 3-phosphate in the cytosol. 2-Deoxy-D-ribose-5-phosphate acetaldehyde-lyase (EC 4.1.2.4), encoded by VPPCV08_RS0103465.
- Glyceraldehyde 3-phosphate + Sedoheptulose 7-phosphate <-> D-Erythrose 4-phosphate + D-Fructose 6-phosphate in the cytosol. Transaldolase (EC 2.2.1.2), encoded by 1276919.3.1581_41.peg or 1276919.3.2088_41.peg.
- Sedoheptulose 1,7-bisphosphate <-> Dihydroxyacetone phosphate + D-Erythrose 4-phosphate in the cytosol. Sedoheptulose 1,7-bisphosphate D-glyceraldehyde-3-phosphate-lyase (EC 4.1.2.13), encoded by VPPCV08_RS0119775.
- H+ + Thiamine diphosphate + D-xylulose 5-phosphate(2-) <-> alpha,beta-Dihydroxyethyl-ThDP + Glyceraldehyde 3-phosphate in the cytosol. D-xylulose-5-phosphate:thiamin diphosphate glycolaldehydetransferase, encoded by WP_023585982.1.
- alpha-D-Ribose 5-phosphate + D-xylulose 5-phosphate(2-) <-> Glyceraldehyde 3-phosphate + Sedoheptulose 7-phosphate in the cytosol. Transketolase (EC 2.2.1.1), no gene assigned.
- ATP + Sedoheptulose 7-phosphate -> ADP + H+ + Sedoheptulose 1,7-bisphosphate in the cytosol. ATPSedoheptulose 7-phosphate 1-phosphotransferase (EC 2.7.1.11), encoded by VPPCV08_RS0101375.
- 2-Deoxy-D-ribose 1-phosphate <-> 2-deoxy-D-ribose 5-phosphate(2-) in the cytosol. 2-Deoxy-D-Ribose 1-Phosphate 1, 5-Phosphomutase Ec:5.4.2.7, encoded by (VPPCV08_RS0103475 or WP_005456086.1) or VPPCV08_RS0101335.
- beta-D-glucose 6-phosphate + NADP+ <-> 6-phospho-D-glucono-1,5-lactone + H+ + NADPH in the cytosol. beta-D-Glucose-6-phosphateNADP+ 1-oxoreductase (EC 1.1.1.49), encoded by 1276919.3.1007_46.peg.
- 6-phospho-D-glucono-1,5-lactone + H2O -> 6-Phospho-D-gluconate + H+ in the cytosol. 6-Phosphogluconolactonase (EC 3.1.1.31), encoded by 1276919.3.1006_31.peg.
- 6-Phospho-D-gluconate -> 2-Dehydro-3-deoxy-D-gluconate 6-phosphate + H2O in the cytosol. 6-phosphogluconate dehydratase (EC 4.2.1.12), encoded by 1276919.3.222_2.peg.
- 2-Dehydro-3-deoxy-D-gluconate 6-phosphate -> Glyceraldehyde 3-phosphate + Pyruvate in the cytosol. 2-dehydro-3-deoxy-phosphogluconate aldolase (EC 4.1.2.14), no gene assigned.
- 6-Phospho-D-gluconate + NADP+ -> CO2 + NADPH + D-ribulose 5-phosphate(2-) in the cytosol. Phosphogluconate Dehydrogenase (EC 1.1.1.351, 1.1.1.44), encoded by 1276919.3.1005_18.peg.
- D-ribulose 5-phosphate(2-) <-> D-xylulose 5-phosphate(2-) in the cytosol. Ribulose 5-Phosphate 3-Epimerase (EC 5.1.3.1), encoded by VPPCV08_RS0118850 or WP_023585573.1.
- alpha-D-Ribose 5-phosphate <-> D-ribulose 5-phosphate(2-) in the cytosol. Ribose-5-Phosphate Isomerase (EC 5.3.1.6), encoded by 1276919.3.3922_39.peg.
- D-Glucose 6-phosphate + NADP+ -> 6-phospho-D-glucono-1,5-lactone + H+ + NADPH in the cytosol. glucose 6-phosphate dehydrogenase, encoded by 1276919.3.1007_46.peg.
- D-glucose [periplasm] + H2O [periplasm] + Ubiquinone-8 [cytosol] -> D-gluconate [periplasm] + H+ [periplasm] + Ubiquinol-8 [cytosol]. Glucose dehydrogenase (ubiquinone-8 as acceptor), periplasmatic, no gene assigned.
- ATP + D-gluconate -> 6-Phospho-D-gluconate + ADP + H+ in the cytosol. gluconokinase (EC 2.7.1.12), encoded by VPPCV08_RS0101105 or VPPCV08_RS0101105.
- Sedoheptulose + ATP <-> Sedoheptulose 1-phosphate + ADP + H+ in the cytosol. ATP:Sedoheptulose 1-Phosphotransferase (EC 2.7.1.3), encoded by VPPCV08_RS0121370.
- alpha-D-Ribose 1-phosphate <-> alpha-D-Ribose 5-phosphate in the cytosol. Phosphopentomutase (EC 5.4.2.-, 5.4.2.2, 5.4.2.7), encoded by (VPPCV08_RS0103475 or WP_005456086.1) or VPPCV08_RS0101335.
- ATP + alpha-D-Ribose 5-phosphate <-> AMP + H+ + 5-Phospho-alpha-D-ribose 1-diphosphate in the cytosol. Phosphoribosylpyrophosphate Synthetase (EC 2.7.6.1), encoded by VPPCV08_RS0121650 or WP_005496171.1.
- ATP + D-ribose -> ADP + H+ + alpha-D-Ribose 5-phosphate in the cytosol. Ribokinase (EC 2.7.1.15), encoded by WP_017447445.1 or VPPCV08_RS0110930.
- ATP + D-ribulose -> ADP + H+ + D-ribulose 5-phosphate(2-) in the cytosol. D-Ribulokinase (EC 2.7.1.47), encoded by (WP_023584457.1 or VPPCV08_RS0107435) or (VPPCV08_RS0106400 or WP_023584355.1).
- ATP + L-Ribulose -> ADP + H+ + L-Ribulose 5-phosphate in the cytosol. L-ribulokinase (L-ribulose) (EC 2.7.1.16), encoded by WP_023584457.1 or VPPCV08_RS0107435.

Genes: WP_017447445.1, VPPCV08_RS0110930, VPPCV08_RS0103465, 1276919.3.222_2.peg, VPPCV08_RS0119775, 1276919.3.1007_46.peg, 1276919.3.1005_18.peg, VPPCV08_RS0101105, VPPCV08_RS0121370, VPPCV08_RS0101375, 1276919.3.1006_31.peg, VPPCV08_RS0103475, WP_005456086.1, VPPCV08_RS0101335, VPPCV08_RS0121650, WP_005496171.1, WP_023584457.1, VPPCV08_RS0107435, VPPCV08_RS0106400, WP_023584355.1, VPPCV08_RS0118850, WP_023585573.1, 1276919.3.3922_39.peg, 1276919.3.1581_41.peg, 1276919.3.2088_41.peg, WP_023585982.1